One subsystem of EMBL GEMs Uliginosibacterium gangwonense DSM 18521, a genome-scale metabolic model of Uliginosibacterium gangwonense DSM 18521: 4 reactions and 4 genes.
The model file names no subsystems; reactions are grouped by the subsystem or pathway that their identifiers have in BiGG, VMH, KEGG or MetaCyc, so a group may be only a fragment of its pathway.

1. Deoxycytidine kinase, EC 2.7.1.145, 2.7.1.213, 2.7.1.74
   ATP + Deoxycytidine -> ADP + DCMP + H+  (cytosol)
   Genes: WP_018609699.1

2. Deoxyinosine kinase
   ATP + Deoxyinosine -> ADP + DIMP  (cytosol)
   Genes: WP_018609699.1

3. Phosphoribosylaminoimidazole synthetase, EC 6.3.3.1
   ATP + 2-(Formamido)-N1-(5-phospho-D-ribosyl)acetamidine -> ADP + 5-amino-1-(5-phospho-D-ribosyl)imidazole + H+ + Phosphate  (cytosol)
   Genes: WP_018609694.1

4. Uricase, EC 1.7.3.3
   2 H2O + O2 + Urate -> Allantoin + CO2 + Hydrogen peroxide  (cytosol)
   Genes: WP_018606863.1 or WP_018606864.1

Subsystem: Nucleotides and nucleic acids